Pathway: Phenylalanine, tyrosine and tryptophan biosynthesis - Pseudomonas nunensis
KEGG pathway pnb00400
Organism: Pseudomonas nunensis (Prokaryotes > Bacteria > other Gammaproteobacteria > Pseudomonas)
The steps and any description are KEGG's general ones. This genome's genes are matched to them by orthology.
Only part of this genome's gene assignments is listed here.
Class: Metabolism > Amino acid metabolism

Shikimate pathway, phosphoenolpyruvate + erythrose-4P => chorismate (module M00022, complete in this genome):
1) Phosphoenolpyruvate + D-Erythrose 4-phosphate => 2-Dehydro-3-deoxy-D-arabino-heptonate 7-phosphate. Phosphoenolpyruvate + D-Erythrose 4-phosphate + H2O <=> 2-Dehydro-3-deoxy-D-arabino-heptonate 7-phosphate + Orthophosphate (R01826, EC 2.5.1.54). Catalysed by 3-deoxy-7-phosphoheptulonate synthase: NK667_04230, NK667_04325, NK667_12915.
2) 2-Dehydro-3-deoxy-D-arabino-heptonate 7-phosphate => 3-Dehydroquinate. 2-Dehydro-3-deoxy-D-arabino-heptonate 7-phosphate <=> 3-Dehydroquinate + Orthophosphate (R03083, EC 4.2.3.4). Catalysed by 3-dehydroquinate synthase: aroB (NK667_25120).
3) 3-Dehydroquinate <=> 3-Dehydroshikimate. 3-Dehydroquinate <=> 3-Dehydroshikimate + H2O (R03084, EC 4.2.1.10). Catalysed by 3-dehydroquinate dehydratase II: aroQ (NK667_24025), aroQ (NK667_31875).
4) 3-Dehydroshikimate <=> Shikimate. Reaction R02413.
5) Shikimate => Shikimate 3-phosphate. ATP + Shikimate <=> ADP + Shikimate 3-phosphate (R02412, EC 2.7.1.71). Catalysed by shikimate kinase: aroK (NK667_25125).
6) Shikimate 3-phosphate <=> 5-O-(1-Carboxyvinyl)-3-phosphoshikimate. Reaction R03460.
7) 5-O-(1-Carboxyvinyl)-3-phosphoshikimate => Chorismate. 5-O-(1-Carboxyvinyl)-3-phosphoshikimate <=> Chorismate + Orthophosphate (R01714, EC 4.2.3.5). Catalysed by chorismate synthase: aroC (NK667_18285).

Tryptophan biosynthesis, chorismate => tryptophan (module M00023, complete in this genome):
1) Chorismate => Anthranilate. Chorismate + Ammonia <=> Anthranilate + Pyruvate + H2O (R00985, EC 4.1.3.27). Catalysed by anthranilate synthase component I: trpE (NK667_30510); anthranilate synthase component II: NK667_30520. Alternatively: Chorismate + L-Glutamine <=> Anthranilate + Pyruvate + L-Glutamate (R00986, EC 4.1.3.27). Catalysed by anthranilate synthase component I: trpE; anthranilate synthase component II: NK667_30520.
2) Anthranilate <=> N-(5-Phospho-D-ribosyl)anthranilate. N-(5-Phospho-D-ribosyl)anthranilate + Diphosphate <=> Anthranilate + 5-Phospho-alpha-D-ribose 1-diphosphate (R01073, EC 2.4.2.18). Catalysed by anthranilate phosphoribosyltransferase: trpD (NK667_30525).
3) N-(5-Phospho-D-ribosyl)anthranilate <=> 1-(2-Carboxyphenylamino)-1-deoxy-D-ribulose 5-phosphate. Reaction R03509.
4) 1-(2-Carboxyphenylamino)-1-deoxy-D-ribulose 5-phosphate <=> Indoleglycerol phosphate. 1-(2-Carboxyphenylamino)-1-deoxy-D-ribulose 5-phosphate <=> Indoleglycerol phosphate + CO2 + H2O (R03508, EC 4.1.1.48). Catalysed by indole-3-glycerol phosphate synthase: trpC (NK667_30530).
5) Indoleglycerol phosphate <=> L-Tryptophan. L-Serine + Indoleglycerol phosphate <=> L-Tryptophan + D-Glyceraldehyde 3-phosphate + H2O (R02722, EC 4.2.1.20). Catalysed by tryptophan synthase alpha chain: trpA (NK667_26720); tryptophan synthase beta chain: trpB (NK667_26725).

Phenylalanine biosynthesis, chorismate => phenylpyruvate => phenylalanine (module M00024, complete in this genome):
1) Chorismate <=> Prephenate (R01715, EC 5.4.99.5). Catalysed by chorismate mutase / prephenate dehydratase: pheA (NK667_03960).
2) Prephenate => Phenylpyruvate. Prephenate <=> Phenylpyruvate + H2O + CO2 (R01373, EC 4.2.1.51). Catalysed by chorismate mutase / prephenate dehydratase: pheA.
3) Phenylpyruvate <=> L-Phenylalanine. L-Phenylalanine + 2-Oxoglutarate <=> Phenylpyruvate + L-Glutamate (R00694, EC 2.6.1.1, 2.6.1.9). Catalysed by aspartate aminotransferase: NK667_06935, NK667_09355, NK667_23430; aspartate aminotransferase: NK667_19445; histidinol-phosphate aminotransferase: hisC (NK667_03965), hisC (NK667_22775).

Further reactions:
  3-(4-Hydroxyphenyl)pyruvate <=> L-Tyrosine. L-Tyrosine + 2-Oxoglutarate <=> 3-(4-Hydroxyphenyl)pyruvate + L-Glutamate (R00734, EC 2.6.1.1, 2.6.1.9). Catalysed by aspartate aminotransferase: NK667_06935, NK667_09355, NK667_23430; aspartate aminotransferase: NK667_19445; histidinol-phosphate aminotransferase: hisC.
  L-Arogenate => L-Phenylalanine. L-Arogenate <=> L-Phenylalanine + H2O + CO2 (R00691, EC 4.2.1.51). Catalysed by chorismate mutase / prephenate dehydratase: pheA.
  Indoleglycerol phosphate <=> Indole. Indoleglycerol phosphate <=> Indole + D-Glyceraldehyde 3-phosphate (R02340, EC 4.2.1.20). Catalysed by tryptophan synthase alpha chain: trpA; tryptophan synthase beta chain: trpB.
  Indole => L-Tryptophan. L-Serine + Indole <=> L-Tryptophan + H2O (R00674, EC 4.2.1.20). Catalysed by tryptophan synthase alpha chain: trpA; tryptophan synthase beta chain: trpB.
  L-Phenylalanine => L-Tyrosine. Tetrahydrobiopterin + L-Phenylalanine + Oxygen <=> Dihydrobiopterin + L-Tyrosine + H2O (R01795, EC 1.14.16.1). Catalysed by phenylalanine-4-hydroxylase: phhA (NK667_19435).

Modules complete in this genome:
  Shikimate pathway, phosphoenolpyruvate + erythrose-4P => chorismate (M00022)
  Tryptophan biosynthesis, chorismate => tryptophan (M00023)
  Phenylalanine biosynthesis, chorismate => phenylpyruvate => phenylalanine (M00024)
